Chorismate biosynthesis in Mesorhizobium alhagi CCNWXJ12-2

Class: Metabolic intermediate biosynthesis. Proteins placed by automatic annotation (unreviewed entries).

Sub-pathway: chorismate from D-erythrose 4-phosphate and phosphoenolpyruvate
Step 2 of 7: 3-dehydroquinate synthase (EC 4.2.3.4). Genes: aroB (MAXJ12_06862, H0HMK8)
  7-phospho-2-dehydro-3-deoxy-D-arabino-heptonate = 3-dehydroquinate + phosphate [RHEA:21968]
Step 3 of 7: 3-dehydroquinate dehydratase (EC 4.2.1.10). Genes: aroQ (MAXJ12_18173, H0HTZ3), aroQ (MAXJ12_22226, H0HW85)
  3-dehydroquinate = 3-dehydroshikimate + H2O [RHEA:21096]
Step 4 of 7: shikimate dehydrogenase (NADP(+)) (EC 1.1.1.25). Genes: aroE (MAXJ12_03922, H0HKX6), aroE (MAXJ12_18193, H0HTZ7)
  shikimate + NADP(+) = 3-dehydroshikimate + NADPH + H(+) [RHEA:17737]
Step 5 of 7: shikimate kinase (EC 2.7.1.71). Genes: aroK (MAXJ12_06857, H0HMK7), aroK (MAXJ12_23817, H0HX44), aroK (MAXJ12_23902, H0HX61)
  shikimate + ATP = 3-phosphoshikimate + ADP + H(+) [RHEA:13121]
Step 6 of 7: 3-phosphoshikimate 1-carboxyvinyltransferase (EC 2.5.1.19). Genes: aroA (MAXJ12_02746, H0HK94)
  3-phosphoshikimate + phosphoenolpyruvate = 5-O-(1-carboxyvinyl)-3-phosphoshikimate + phosphate [RHEA:21256]
Step 7 of 7: chorismate synthase (EC 4.2.3.5). Genes: aroC (MAXJ12_28718, H0HZV7)
  5-O-(1-carboxyvinyl)-3-phosphoshikimate = chorismate + phosphate [RHEA:21020]
